EMBL GEMs Pseudomonas litoralis 2SM5: Membrane Lipid Metabolism
Organism: Pseudomonas litoralis 2SM5
51 reactions and 36 genes.
The model file names no subsystems; reactions are grouped by the subsystem or pathway that their identifiers have in BiGG, VMH, KEGG or MetaCyc, so a group may be only a fragment of its pathway.

- Butanoyl-CoA + FAD <-> Crotonoyl-CoA + FADH2 in the cytosol. Acyl-CoA dehydrogenase (butanoyl-CoA) (EC 1.3.99.3), encoded by WP_090271490.1 or WP_090271903.1 or WP_090272075.1 or WP_090272298.1 or WP_090272543.1 or WP_090274371.1 or WP_090275070.1.
- (S)-3-Hydroxybutanoyl-CoA <-> Crotonoyl-CoA + H2O in the cytosol. 3-hydroxyacyl-CoA dehydratase (3-hydroxybutanoyl-CoA) (EC 4.2.1.55), encoded by WP_090271965.1 or WP_090272540.1 or WP_090273473.1 or WP_090273757.1 or WP_090274776.1 or WP_090274896.1 or WP_090275068.1 or WP_090276141.1.
- FAD + Hexanoyl-CoA (n-C6:0CoA) <-> FADH2 + Trans-Hex-2-enoyl-CoA in the cytosol. Acyl-CoA dehydrogenase (hexanoyl-CoA) (EC 1.3.99.3), encoded by WP_090271490.1 or WP_090271903.1 or WP_090272075.1 or WP_090272298.1 or WP_090272543.1 or WP_090274371.1 or WP_090275070.1.
- (S)-3-Hydroxyhexanoyl-CoA <-> H2O + Trans-Hex-2-enoyl-CoA in the cytosol. 3-hydroxyacyl-CoA dehydratase (3-hydroxyhexanoyl-CoA) (EC 4.2.1.74), encoded by WP_090271965.1 or WP_090272540.1 or WP_090273473.1 or WP_090273757.1 or WP_090274776.1 or WP_090274896.1 or WP_090276141.1.
- FAD + Octanoyl-CoA (n-C8:0CoA) <-> FADH2 + Trans-Oct-2-enoyl-CoA in the cytosol. Acyl-CoA dehydrogenase (octanoyl-CoA) (EC 1.3.99.3), encoded by WP_090271490.1 or WP_090272075.1 or WP_090272298.1 or WP_090272543.1 or WP_090274371.1 or WP_090275070.1.
- (S)-3-Hydroxyoctanoyl-CoA <-> H2O + Trans-Oct-2-enoyl-CoA in the cytosol. 3-hydroxyacyl-CoA dehydratase (3-hydroxyoctanoyl-CoA) (EC 4.2.1.74), encoded by WP_090271965.1 or WP_090272540.1 or WP_090273473.1 or WP_090273757.1 or WP_090274776.1 or WP_090274896.1 or WP_090276141.1.
- Dodecanoyl-CoA (n-C12:0CoA) + FAD -> Trans-Dodec-2-enoyl-CoA + FADH2 in the cytosol. Acyl-CoA dehydrogenase (dodecanoyl-CoA) (EC 1.3.99.3), encoded by WP_090271490.1 or WP_090272075.1 or WP_090272298.1 or WP_090272543.1 or WP_090274371.1 or WP_090275070.1.
- (S)-3-Hydroxydodecanoyl-CoA <-> Trans-Dodec-2-enoyl-CoA + H2O in the cytosol. 3-hydroxyacyl-CoA dehydratase (3-hydroxydodecanoyl-CoA) (EC 4.2.1.74), encoded by WP_090271965.1 or WP_090272540.1 or WP_090273473.1 or WP_090273757.1 or WP_090274776.1 or WP_090274896.1 or WP_090276141.1.
- FAD + Tetradecanoyl-CoA (n-C14:0CoA) <-> FADH2 + Trans-Tetradec-2-enoyl-CoA in the cytosol. Acyl-CoA dehydrogenase (tetradecanoyl-CoA) (EC 1.3.99.3), encoded by WP_090271490.1 or WP_090272075.1 or WP_090272298.1 or WP_090272543.1 or WP_090274371.1 or WP_090275070.1.
- Tetradecenoyl-CoA (n-C14:1CoA) <-> Trans-Tetradec-2-enoyl-CoA in the cytosol. 3-cis-2-trans-enoyl-CoA isomerase (EC 5.3.3.8), encoded by WP_090271965.1 or WP_090273473.1 or WP_090273994.1 or WP_090274776.1 or WP_090274896.1 or WP_090276141.1.
- (S)-3-Hydroxytetradecanoyl-CoA <-> H2O + Trans-Tetradec-2-enoyl-CoA in the cytosol. 3-hydroxyacyl-CoA dehydratase (3-hydroxytetradecanoyl-CoA) (EC 4.2.1.74), encoded by WP_090271965.1 or WP_090272540.1 or WP_090273473.1 or WP_090273757.1 or WP_090274776.1 or WP_090274896.1 or WP_090276141.1.
- FAD + Stearoyl-CoA (n-C18:0CoA) <-> FADH2 + Trans-Octadec-2-enoyl-CoA in the cytosol. Acyl-CoA dehydrogenase (octadecanoyl-CoA), encoded by WP_090271490.1 or WP_090272075.1 or WP_090272543.1 or WP_090274371.1 or WP_090275070.1.
- Octadecenoyl-CoA (n-C18:1CoA) <-> Trans-Octadec-2-enoyl-CoA in the cytosol. 3-cis-2-trans-enoyl-CoA isomerase (EC 5.3.3.8), encoded by WP_090271965.1 or WP_090273473.1 or WP_090273994.1 or WP_090274776.1 or WP_090274896.1 or WP_090276141.1.
- (S)-3-Hydroxyoctadecanoyl-CoA <-> H2O + Trans-Octadec-2-enoyl-CoA in the cytosol. 3-hydroxyacyl-CoA dehydratase (3-hydroxyoctadecanoyl-CoA) (EC 4.2.1.134), encoded by WP_090271965.1 or WP_090273473.1 or WP_090274776.1 or WP_090274896.1 or WP_090276141.1.
- Hexadecenoyl-CoA (n-C16:1CoA) <-> Trans-Hexadec-2-enoyl-CoA in the cytosol. 3-cis-2-trans-enoyl-CoA isomerase (EC 5.3.3.8), encoded by WP_090271965.1 or WP_090273473.1 or WP_090273994.1 or WP_090274776.1 or WP_090274896.1 or WP_090276141.1.
- FAD + Palmitoyl-CoA (n-C16:0CoA) <-> FADH2 + Trans-Hexadec-2-enoyl-CoA in the cytosol. Acyl-CoA dehydrogenase (hexadecanoyl-CoA) (EC 1.3.99.3), encoded by WP_090271490.1 or WP_090272075.1 or WP_090272298.1 or WP_090272543.1 or WP_090274371.1 or WP_090275070.1.
- (S)-3-Hydroxyhexadecanoyl-CoA <-> H2O + Trans-Hexadec-2-enoyl-CoA in the cytosol. 3-hydroxyacyl-CoA dehydratase (3-hydroxyhexadecanoyl-CoA) (EC 4.2.1.74), encoded by WP_090271965.1 or WP_090272540.1 or WP_090273473.1 or WP_090273757.1 or WP_090274776.1 or WP_090274896.1 or WP_090276141.1.
- 2 Acetyl-CoA <-> Acetoacetyl-CoA + CoA in the cytosol. Acetyl-CoA C-acetyltransferase (EC 2.3.1.9), encoded by WP_090272242.1 or WP_090274454.1 or WP_090274789.1 or WP_090274817.1 or WP_090274999.1.
- Acetoacetyl-CoA + H+ + NADH <-> (S)-3-Hydroxybutanoyl-CoA + NAD+ in the cytosol. 3-hydroxyacyl-CoA dehydrogenase (acetoacetyl-CoA) (EC 1.1.1.35), encoded by WP_090271965.1 or WP_090274791.1.
- (S)-3-Hydroxybutanoyl-CoA + NAD+ -> Acetoacetyl-CoA + H+ + NADH in the cytosol. 3-hydroxyacyl-CoA dehydrogenase (acetoacetyl-CoA) (EC 1.1.1.35), encoded by WP_090271901.1 or WP_090271965.1 or WP_090272540.1 or WP_090273994.1 or WP_090275068.1.
- Acetoacetyl-CoA + CoA -> 2 Acetyl-CoA in the cytosol. 3-ketoacyl-CoA thiolase (EC 2.3.1.9), encoded by WP_090271902.1 or WP_090272541.1 or WP_090274789.1.
- Acetyl-CoA + Butanoyl-CoA <-> 3-Oxohexanoyl-CoA + CoA in the cytosol. Acetyl-CoA C-acyltransferase (butanoyl-CoA) (r) (EC 2.3.1.9), encoded by WP_090274789.1.
- 3-Oxohexanoyl-CoA + H+ + NADH <-> (S)-3-Hydroxyhexanoyl-CoA + NAD+ in the cytosol. 3-hydroxyacyl-CoA dehydrogenase (3-oxohexanoyl-CoA) (EC 1.1.1.35), encoded by WP_090271965.1 or WP_090274791.1.
- (S)-3-Hydroxyhexanoyl-CoA + NAD+ -> 3-Oxohexanoyl-CoA + H+ + NADH in the cytosol. 3-hydroxyacyl-CoA dehydrogenase (3-oxohexanoyl-CoA) (EC 1.1.1.35), encoded by WP_090271901.1 or WP_090271965.1 or WP_090272540.1 or WP_090273994.1.
- Acetyl-CoA + Hexanoyl-CoA (n-C6:0CoA) <-> 3-Oxooctanoyl-CoA + CoA in the cytosol. Acetyl-CoA C-acyltransferase (hexanoyl-CoA) (r) (EC 2.3.1.9), encoded by WP_090274789.1.
- 3-Oxooctanoyl-CoA + H+ + NADH <-> (S)-3-Hydroxyoctanoyl-CoA + NAD+ in the cytosol. 3-hydroxyacyl-CoA dehydrogenase (3-oxooctanoyl-CoA) (EC 1.1.1.35), encoded by WP_090271965.1 or WP_090274791.1.
- (S)-3-Hydroxyoctanoyl-CoA + NAD+ -> 3-Oxooctanoyl-CoA + H+ + NADH in the cytosol. 3-hydroxyacyl-CoA dehydrogenase (3-oxooctanoyl-CoA) (EC 1.1.1.35), encoded by WP_090271901.1 or WP_090271965.1 or WP_090272540.1 or WP_090273994.1.
- Acetyl-CoA + Octanoyl-CoA (n-C8:0CoA) <-> 3-Oxodecanoyl-CoA + CoA in the cytosol. Acetyl-CoA C-acyltransferase (octanoyl-CoA) (r) (EC 2.3.1.9), encoded by WP_090274789.1.
- 3-Oxodecanoyl-CoA + H+ + NADH <-> (S)-3-Hydroxydecanoyl-CoA + NAD+ in the cytosol. 3-hydroxyacyl-CoA dehydrogenase (3-oxodecanoyl-CoA) (EC 1.1.1.35), encoded by WP_090271965.1 or WP_090274791.1.
- (S)-3-Hydroxydecanoyl-CoA <-> Trans-Dec-2-enoyl-CoA + H2O in the cytosol. 3-hydroxyacyl-CoA dehydratase (3-hydroxydecanoyl-CoA) (EC 4.2.1.74), encoded by WP_090271965.1 or WP_090272540.1 or WP_090273473.1 or WP_090273757.1 or WP_090274776.1 or WP_090274896.1 or WP_090276141.1.
- Decanoyl-CoA (n-C10:0CoA) + FAD <-> Trans-Dec-2-enoyl-CoA + FADH2 in the cytosol. Acyl-CoA dehydrogenase (decanoyl-CoA) (EC 1.3.99.3), encoded by WP_090271490.1 or WP_090272075.1 or WP_090272298.1 or WP_090272543.1 or WP_090274371.1 or WP_090275070.1.
- (S)-3-Hydroxydecanoyl-CoA + NAD+ -> 3-Oxodecanoyl-CoA + H+ + NADH in the cytosol. 3-hydroxyacyl-CoA dehydrogenase (3-oxodecanoyl-CoA) (EC 1.1.1.35), encoded by WP_090271901.1 or WP_090271965.1 or WP_090272540.1 or WP_090273994.1.
- Acetyl-CoA + Dodecanoyl-CoA (n-C12:0CoA) <-> 3-Oxotetradecanoyl-CoA + CoA in the cytosol. Acetyl-CoA C-acyltransferase (dodecanoyl-CoA) (r) (EC 2.3.1.9), encoded by WP_090274789.1.
- 3-Oxotetradecanoyl-CoA + H+ + NADH <-> (S)-3-Hydroxytetradecanoyl-CoA + NAD+ in the cytosol. 3-hydroxyacyl-CoA dehydrogenase (3-oxotetradecanoyl-CoA) (EC 1.1.1.35), encoded by WP_090271965.1 or WP_090274791.1.
- (S)-3-Hydroxytetradecanoyl-CoA + NAD+ -> 3-Oxotetradecanoyl-CoA + H+ + NADH in the cytosol. 3-hydroxyacyl-CoA dehydrogenase (3-oxotetradecanoyl-CoA) (EC 1.1.1.35), encoded by WP_090271901.1 or WP_090271965.1 or WP_090272540.1 or WP_090273994.1.
- Acetyl-CoA + Tetradecanoyl-CoA (n-C14:0CoA) <-> 3-Oxohexadecanoyl-CoA + CoA in the cytosol. Acetyl-CoA C-acyltransferase (tetradecanoyl-CoA) (r) (EC 2.3.1.9), encoded by WP_090274789.1.
- 3-Oxohexadecanoyl-CoA + H+ + NADH <-> (S)-3-Hydroxyhexadecanoyl-CoA + NAD+ in the cytosol. 3-hydroxyacyl-CoA dehydrogenase (3-oxohexadecanoyl-CoA) (EC 1.1.1.35), encoded by WP_090271965.1 or WP_090274791.1.
- (S)-3-Hydroxyhexadecanoyl-CoA + NAD+ -> 3-Oxohexadecanoyl-CoA + H+ + NADH in the cytosol. 3-hydroxyacyl-CoA dehydrogenase (3-oxohexadecanoyl-CoA) (EC 1.1.1.35), encoded by WP_090271901.1 or WP_090271965.1 or WP_090272540.1 or WP_090273994.1.
- 3-Oxooctadecanoyl-CoA + CoA <-> Acetyl-CoA + Palmitoyl-CoA (n-C16:0CoA) in the cytosol. Acetyl-CoA acyltransferase (hexadecanoyl-CoA), (r), encoded by WP_090274789.1.
- Acetyl-CoA + ATP + Bicarbonate -> ADP + H+ + Malonyl-CoA + Phosphate in the cytosol. Acetyl-CoA carboxylase (EC 6.4.1.2), encoded by WP_090271918.1 and WP_090271919.1 and WP_090273067.1 and WP_090273786.1.
- Acyl carrier protein + Malonyl-CoA <-> CoA + Malonyl-[acyl-carrier protein] in the cytosol. Malonyl-CoA-ACP transacylase (EC 2.3.1.86), encoded by WP_090273003.1.
- Acetyl-ACP + H+ + Malonyl-[acyl-carrier protein] -> Acyl carrier protein + Acetoacetyl-ACP + CO2 in the cytosol. Beta-ketoacyl-ACP synthase (EC 2.3.1.86), encoded by WP_090272555.1 or WP_090273000.1 or WP_090273100.1 or WP_090274735.1.
- Acyl carrier protein + Acetyl-CoA <-> Acetyl-ACP + CoA in the cytosol. Acetyl-CoA ACP transacylase (EC 2.3.1.86), encoded by WP_090272555.1 or WP_090273100.1 or WP_090274735.1 or (WP_090272555.1 and WP_090273001.1).
- Acetyl-CoA + H+ + Malonyl-[acyl-carrier protein] -> Acetoacetyl-ACP + CO2 + CoA in the cytosol. Beta-ketoacyl-ACP synthase (2) (EC 2.3.1.180), encoded by WP_090272555.1 or WP_090274735.1.
- Dodecanoyl-ACP (n-C12:0ACP) + 2 H+ + Malonyl-[acyl-carrier protein] + NADPH -> (R)-3-Hydroxytetradecanoyl-[acyl-carrier protein] + Acyl carrier protein + CO2 + NADP+ in the cytosol. 3-hydroxy-myristoyl-ACP synthesis, encoded by WP_090273000.1 and WP_090273002.1.
- H+ + Malonyl-[acyl-carrier protein] -> Acetyl-ACP + CO2 in the cytosol. Malonyl-ACP decarboxylase (EC 4.1.1.87), encoded by WP_090272555.1 or WP_090273100.1 or WP_090274735.1.
- 3-Oxododecanoyl-CoA + CoA -> Acetyl-CoA + Decanoyl-CoA (n-C10:0CoA) in the cytosol. Acetyl-CoA C-acyltransferase (decanoyl-CoA) (r) (EC 2.3.1.9), encoded by WP_090274789.1.
- 3-Oxododecanoyl-CoA + H+ + NADH <-> (S)-3-Hydroxydodecanoyl-CoA + NAD+ in the cytosol. 3-hydroxyacyl-CoA dehydrogenase (3-oxododecanoyl-CoA) (EC 1.1.1.35), encoded by WP_090271965.1 or WP_090274791.1.
- (S)-3-Hydroxydodecanoyl-CoA + NAD+ -> 3-Oxododecanoyl-CoA + H+ + NADH in the cytosol. 3-hydroxyacyl-CoA dehydrogenase (3-oxododecanoyl-CoA) (EC 1.1.1.35), encoded by WP_090271901.1 or WP_090271965.1 or WP_090272540.1 or WP_090273994.1.
- 3-Oxooctadecanoyl-CoA + H+ + NADH <-> (S)-3-Hydroxyoctadecanoyl-CoA + NAD+ in the cytosol. 3-hydroxyacyl-CoA dehydrogenase (3-oxooctadecanoyl-CoA), peroxisomal (EC 1.1.1.35), encoded by WP_090271965.1 or WP_090274791.1.
- (S)-3-Hydroxyoctadecanoyl-CoA + NAD+ -> 3-Oxooctadecanoyl-CoA + H+ + NADH in the cytosol. 3-hydroxyacyl-CoA dehydrogenase (3-oxooctadecanoyl-CoA) (EC 1.1.1.35), encoded by WP_090271965.1 or WP_090273994.1.

Genes: WP_090272242.1, WP_090274454.1, WP_090274789.1, WP_090274817.1, WP_090274999.1, WP_090271918.1, WP_090271919.1, WP_090273067.1, WP_090273786.1, WP_090271490.1, WP_090271903.1, WP_090272075.1, WP_090272298.1, WP_090272543.1, WP_090274371.1, WP_090275070.1, WP_090272555.1, WP_090273100.1, WP_090274735.1, WP_090273001.1, WP_090271965.1, WP_090273473.1, WP_090273994.1, WP_090274776.1, WP_090274896.1, WP_090276141.1, WP_090272540.1, WP_090273757.1, WP_090275068.1, WP_090274791.1, WP_090271901.1, WP_090273000.1, WP_090273002.1, WP_090271902.1, WP_090272541.1, WP_090273003.1